EMBL GEMs Acinetobacter indicus CIP 110367: Carbohydrates and related molecules
Organism: Acinetobacter indicus CIP 110367
5 reactions and 2 genes.
The model file names no subsystems; reactions are grouped by the subsystem or pathway that their identifiers have in BiGG, VMH, KEGG or MetaCyc, so a group may be only a fragment of its pathway.

1. Aldehyde dehydrogenase  propanal  NAD (ALDD3)
   H2O + NAD+ + Propanal -> 2 H+ + NADH + Propionate (n-C3:0)  (cytosol)
   Genes: WP_016658211.1

2. Aldehyde dehydrogenase  aminoacetaldehyde  NAD (ALDD31_1)
   H2O + NAD+ + Aminoacetaldehyde -> Glycine + H+ + NADH  (cytosol)
   Genes: WP_016658211.1

3. Aldehyde dehydrogenase  hexanal  NAD (ALDD6), EC 1.2.1.3, 1.2.1.36, 1.2.1.48
   H2O + NAD+ + Hexanal -> 2 H+ + Hexanoate (n-C6:0) + NADH  (cytosol)
   Genes: WP_016658211.1

4. Glyoxalate carboligase (GLXCBL), EC 4.1.1.47
   2 Glyoxylate + H+ -> CO2 + 2 Hydroxy 3 oxopropanoate  (cytosol)

5. 2 hydroxy 3 oxopropionate reductase  NAD (HOXPRx), EC 1.1.1, 1.1.1.60
   (R)-Glycerate + NAD+ <-> H+ + NADH + 2 Hydroxy 3 oxopropanoate  (cytosol)
   Genes: WP_016659004.1